# Coenzyme metabolism > NAD/NADP biosynthesis > Preiss-Handler salvage pathway > nicotinate phosphoribosyltransferase (NAPRT)

Organism: Carica papaya
Source: MapMan bin assignment (PLAZA 5.0)

Genes assigned to this bin (1):
- Cpa.g.sc55.133

Identifier: 7.9.2.2
Parent bin: Coenzyme metabolism > NAD/NADP biosynthesis > Preiss-Handler salvage pathway
